One subsystem of KBase model GCF_000009705.1, a genome-scale metabolic model of Nostoc sp. PCC 7120 = FACHB-418: 14 reactions and 16 genes.
The model file names no subsystems; reactions are grouped by the subsystem or pathway that their identifiers have in BiGG, VMH, KEGG or MetaCyc, so a group may be only a fragment of its pathway.

1. CTP:N-acetylneuraminate cytidylyltransferase, EC 2.7.7.43
   CTP + Neu5Ac => PPi + H+ + CMP-N-acetylneuraminate  (cytosol)
   Genes: PCC7120DELTA_RS08275 and PCC7120DELTA_RS06740

2. N-Acetyl-D-glucosamine-6-phosphate amidohydrolase, EC 3.5.1.25
   H2O + N-Acetyl-D-glucosamine 6-phosphate <=> Acetate + D-Glucosamine phosphate  (cytosol)
   Genes: PCC7120DELTA_RS06800

3. D-glucosamine-6-phosphate aminohydrolase (ketol isomerizing), EC 3.5.99.6
   H2O + D-Glucosamine phosphate => NH3 + D-fructose-6-phosphate  (cytosol)
   Genes: PCC7120DELTA_RS05510

4. D-Glucosamine 1-phosphate 1,6-phosphomutase, EC 5.4.2.10
   D-Glucosamine1-phosphate <=> D-Glucosamine phosphate  (cytosol)
   Genes: PCC7120DELTA_RS21530 and PCC7120DELTA_RS11285 and PCC7120DELTA_RS27000

5. UDP-N-acetylmuramate:NADP+ oxidoreductase, EC 1.1.1.158, 1.3.1.98
   NADP + UDP-MurNAc <=> NADPH + H+ + UDP-N-acetylglucosamine enolpyruvate  (cytosol)
   Genes: PCC7120DELTA_RS26900

6. Phosphoenolpyruvate:UDP-N-acetyl-D-glucosamine 1-carboxyvinyl-transferase, EC 2.5.1.7
   UDP-N-acetylglucosamine + Phosphoenolpyruvate <=> Phosphate + UDP-N-acetylglucosamine enolpyruvate  (cytosol)
   Genes: PCC7120DELTA_RS02840

7. chitobiose N-acetylglucosaminohydrolase, EC 3.2.1.52
   H2O + Chitobiose => 2 N-Acetyl-D-glucosamine  (cytosol)
   Genes: PCC7120DELTA_RS10930

8. N-acetyl-D-glucosamine 2-epimerase, EC 2.7.1.59, 5.1.3.8
   N-Acetyl-D-glucosamine <=> N-Acetyl-D-mannosamine  (cytosol)
   Genes: PCC7120DELTA_RS20205

9. Acetyl-CoA:D-glucosamine-1-phosphate N-acetyltransferase, EC 2.3.1.157
   Acetyl-CoA + D-Glucosamine1-phosphate => CoA + H+ + N-Acetyl-D-glucosamine1-phosphate  (cytosol)
   Genes: PCC7120DELTA_RS21305

10. UTP:N-acetyl-alpha-D-glucosamine-1-phosphate uridylyltransferase, EC 2.7.7.23
   UTP + N-Acetyl-D-glucosamine1-phosphate <=> PPi + UDP-N-acetylglucosamine  (cytosol)
   Genes: PCC7120DELTA_RS21305

11. UDP-N-acetyl-D-glucosamine 2-epimerase, EC 3.2.1.183, 5.1.3.14
   H2O + UDP-N-acetylglucosamine => UDP + N-Acetyl-D-mannosamine  (cytosol)
   Genes: PCC7120DELTA_RS14315

12. UDP-N-acetyl-D-glucosamine 4-epimerase, EC 5.1.3.2, 5.1.3.7
   UDP-N-acetylglucosamine <=> UDP-N-acetyl-D-galactosamine  (cytosol)
   Genes: PCC7120DELTA_RS25190 and PCC7120DELTA_RS16020 and PCC7120DELTA_RS15890

13. UDP-N-acetyl-D-glucosamine 2-epimerase, EC 5.1.3.14
   UDP-N-acetylglucosamine <=> UDP-N-acetyl-D-mannosamine  (cytosol)
   Genes: PCC7120DELTA_RS14315

14. N-Acetyl-D-glucosamine 1-phosphate 1,6-phosphomutase, EC 5.4.2.3
   N-Acetyl-D-glucosamine 6-phosphate => N-Acetyl-D-glucosamine1-phosphate  (cytosol)

Subsystem: Amino sugar and nucleotide sugar metabolism